Pentose and glucuronate interconversions - Klebsiella terrigena
KEGG pathway rtg00040
Organism: Klebsiella terrigena (Prokaryotes > Bacteria > Enterobacteria > Klebsiella)
Genes are placed on KEGG's reference pathway by orthology. The organism may not use every step.
Class: Metabolism > Carbohydrate metabolism

Glucuronate degradation, glucuronate => pyruvate + glyceraldehyde-3P (module M00061, complete in this genome)
(1) D-Glucuronate <=> D-Fructuronate (R01482, EC 5.3.1.12). Catalysed by glucuronate isomerase: uxaC_2 (NCTC13098_00799), uxaC_4 (NCTC13098_03456).
(2) D-Fructuronate <=> D-Mannonate. D-Mannonate + NAD+ <=> D-Fructuronate + NADH + H+ (R02454, EC 1.1.1.57). Catalysed by fructuronate reductase: por_2 (NCTC13098_03460).
(3) D-Mannonate <=> 2-Dehydro-3-deoxy-D-gluconate. D-Mannonate <=> 2-Dehydro-3-deoxy-D-gluconate + H2O (R05606, EC 4.2.1.8). Catalysed by mannonate dehydratase: uxuA (NCTC13098_02098); mannonate dehydratase: rspA_1 (NCTC13098_01695), rspA_2 (NCTC13098_03451).
(4) 2-Dehydro-3-deoxy-D-gluconate <=> 2-Dehydro-3-deoxy-6-phospho-D-gluconate. ATP + 2-Dehydro-3-deoxy-D-gluconate <=> ADP + 2-Dehydro-3-deoxy-6-phospho-D-gluconate (R01541, EC 2.7.1.45). Catalysed by 2-dehydro-3-deoxygluconokinase: ydjH_1 (NCTC13098_00228), ydjH_2 (NCTC13098_00289).
(5) 2-Dehydro-3-deoxy-6-phospho-D-gluconate <=> Pyruvate + D-Glyceraldehyde 3-phosphate. 2-Dehydro-3-deoxy-6-phospho-D-gluconate <=> D-Glyceraldehyde 3-phosphate + Pyruvate (R05605, EC 4.1.2.14). Catalysed by 2-dehydro-3-deoxy-phosphogluconate aldolase: NCTC13098_06475.

Galacturonate degradation, bacteria, galacturonate => pyruvate + glyceraldehyde-3P (module M00631, complete in this genome)
(1) D-Galacturonate <=> D-Tagaturonate (R01983, EC 5.3.1.12). Catalysed by glucuronate isomerase: uxaC_2, uxaC_4.
(2) D-Tagaturonate => D-Altronate. D-Altronate + NAD+ <=> D-Tagaturonate + NADH + H+ (R02555, EC 1.1.1.58). Catalysed by tagaturonate reductase: uxaB_1 (NCTC13098_03551), uxaB_3 (NCTC13098_06015).
(3) D-Altronate => 2-Dehydro-3-deoxy-D-gluconate. D-Altronate <=> 2-Dehydro-3-deoxy-D-gluconate + H2O (R01540, EC 4.2.1.7). Catalysed by altronate hydrolase: garD_3 (NCTC13098_00800).
(4) 2-Dehydro-3-deoxy-D-gluconate <=> 2-Dehydro-3-deoxy-6-phospho-D-gluconate. Reaction R01541 (ydjH_1, ydjH_2), as in step 4 of module M00061.
(5) 2-Dehydro-3-deoxy-6-phospho-D-gluconate <=> Pyruvate + D-Glyceraldehyde 3-phosphate. Reaction R05605 (NCTC13098_06475), as in step 5 of module M00061.

Pectin degradation (module M00081, partly present)
(1) Pectin => Pectate. Pectin + n H2O <=> n Methanol + Pectate (R02362, EC 3.1.1.11). Catalysed by pectinesterase: ybhC (NCTC13098_05244).
(2) Pectate => Digalacturonate. Pectate + H2O <=> Digalacturonate + Pectate (R02360, EC 3.2.1.15). Catalysed by polygalacturonase: pehA (NCTC13098_05899).
(3) Digalacturonate => D-Galacturonate. Reaction R07413. No gene is listed for this step.

Further reactions
UDP-glucose <=> UDP-glucuronate. UDP-glucose + H2O + 2 NAD+ <=> UDP-glucuronate + 2 NADH + 2 H+ (R00286, EC 1.1.1.22). Catalysed by UDPglucose 6-dehydrogenase: ugd (NCTC13098_02338).
Xylitol <=> D-Xylulose. Xylitol + NAD+ <=> D-Xylulose + NADH + H+ (R01896, EC 1.1.1.14). Catalysed by L-iditol 2-dehydrogenase: gutB (NCTC13098_00632).
D-Xylulose <=> D-Xylulose 5-phosphate. ATP + D-Xylulose <=> ADP + D-Xylulose 5-phosphate (R01639, EC 2.7.1.17). Catalysed by xylulokinase: xylB_1 (NCTC13098_00208).
D-Glucose 1-phosphate => UDP-glucose. UTP + D-Glucose 1-phosphate <=> Diphosphate + UDP-glucose (R00289, EC 2.7.7.9). Catalysed by UTP--glucose-1-phosphate uridylyltransferase: galF (NCTC13098_02320), galU (NCTC13098_03031).
L-Gulonate <=> D-Fructuronate. L-Gulonate + NAD+ <=> D-Fructuronate + NADH + H+ (R10848, EC 1.1.1.380). Catalysed by L-gulonate 5-dehydrogenase: tdh_2 (NCTC13098_03452).
3-Dehydro-L-gulonate => 3-Dehydro-L-gulonate 6-phosphate. 3-Dehydro-L-gulonate + ATP <=> 3-Dehydro-L-gulonate 6-phosphate + ADP (R07127, EC 2.7.1.53). Catalysed by L-xylulokinase: lyx_1 (NCTC13098_00186).
3-Dehydro-L-gulonate 6-phosphate => L-Xylulose 5-phosphate. 3-Dehydro-L-gulonate 6-phosphate + H+ <=> L-Xylulose 5-phosphate + CO2 (R07125, EC 4.1.1.85). Catalysed by 3-dehydro-L-gulonate-6-phosphate decarboxylase: sgbH (NCTC13098_00185).
L-Xylulose <=> L-Xylulose 5-phosphate. ATP + L-Xylulose <=> ADP + L-Xylulose 5-phosphate (R01901, EC 2.7.1.53). Catalysed by L-xylulokinase: lyx_1.
L-Xylulose <=> L-Xylulose 1-phosphate. ATP + L-Xylulose <=> ADP + L-Xylulose 1-phosphate (R01902, EC 2.7.1.5). Catalysed by rhamnulokinase: rhaB (NCTC13098_07121).
L-Xylulose 1-phosphate <=> Glycerone phosphate + Glycolaldehyde (R01785, EC 4.1.2.19). Catalysed by rhamnulose-1-phosphate aldolase: rhaD (NCTC13098_07123).
D-Xylonate <=> 2-Dehydro-3-deoxy-D-xylonate. D-Xylonate <=> 2-Dehydro-3-deoxy-D-xylonate + H2O (R02429, EC 4.2.1.82). Catalysed by xylonate dehydratase: yjhG_1 (NCTC13098_06011), yjhG_2 (NCTC13098_06572).
2-Dehydro-3-deoxy-D-xylonate <=> Pyruvate. 2-Dehydro-3-deoxy-D-xylonate <=> Pyruvate + Glycolaldehyde (R01782, EC 4.1.2.28). Catalysed by 2-dehydro-3-deoxy-D-pentonate aldolase: yagE_1 (NCTC13098_06010), yagE_2 (NCTC13098_06573).
2,5-Dioxopentanoate => 2-Oxoglutarate. 2,5-Dioxopentanoate + NADP+ + H2O <=> 2-Oxoglutarate + NADPH + H+ (R00264, EC 1.2.1.26). Catalysed by 2,5-dioxopentanoate dehydrogenase: aldH (NCTC13098_06401).
D-Xylose <=> D-Xylulose (R01432, EC 5.3.1.5). Catalysed by xylose isomerase: xylA_1 (NCTC13098_00207).
Pectate => D-Galacturonate. Pectate + H2O <=> D-Galacturonate + Pectate (R01982, EC 3.2.1.15). Catalysed by polygalacturonase: pehA.
Pectate => 4-(4-Deoxy-alpha-D-gluc-4-enuronosyl)-D-galacturonate. Pectate <=> 4-(4-Deoxy-alpha-D-gluc-4-enuronosyl)-D-galacturonate + Pectate (R02361, EC 4.2.2.9). Catalysed by pectate disaccharide-lyase: pelX (NCTC13098_07214).
4-(4-Deoxy-alpha-D-gluc-4-enuronosyl)-D-galacturonate => 5-Dehydro-4-deoxy-D-glucuronate. 4-(4-Deoxy-alpha-D-gluc-4-enuronosyl)-D-galacturonate <=> 2 5-Dehydro-4-deoxy-D-glucuronate (R04382, EC 4.2.2.6). Catalysed by oligogalacturonide lyase: NCTC13098_01251.
Digalacturonate => 4-Deoxy-L-threo-hex-4-enopyranuronate. Digalacturonate <=> 4-Deoxy-L-threo-hex-4-enopyranuronate + D-Galacturonate (R13198, EC 4.2.2.6). Catalysed by oligogalacturonide lyase: NCTC13098_01251.
4-Deoxy-L-threo-hex-4-enopyranuronate <=> 5-Dehydro-4-deoxy-D-glucuronate (R13196, EC 4.2.99.25). Catalysed by unsaturated pyranuronate lyase: NCTC13098_01263.
2-Dehydro-3-deoxy-D-gluconate <=> (4S)-4,6-Dihydroxy-2,5-dioxohexanoate. 2-Dehydro-3-deoxy-D-gluconate + NAD+ <=> (4S)-4,6-Dihydroxy-2,5-dioxohexanoate + NADH + H+ (R01542, EC 1.1.1.127). Catalysed by 2-dehydro-3-deoxy-D-gluconate 5-dehydrogenase: kduD_1 (NCTC13098_01252), kduD_2 (NCTC13098_04189).
D-Ribulose 5-phosphate <=> D-Xylulose 5-phosphate (R01529, EC 5.1.3.1). Catalysed by ribulose-phosphate 3-epimerase: rpe (NCTC13098_00459).
D-Arabinose <=> D-Ribulose (R01577, EC 5.3.1.3). Catalysed by L-fucose/D-arabinose isomerase: fucI_1 (NCTC13098_01323).
D-Ribulose <=> D-Ribulose 5-phosphate. ATP + D-Ribulose <=> ADP + D-Ribulose 5-phosphate (R01526, EC 2.7.1.16, 2.7.1.47). Catalysed by L-ribulokinase: araB_2 (NCTC13098_06238); D-ribulokinase: araB_1 (NCTC13098_02222).
D-Ribulose => D-Ribulose 1-phosphate. ATP + D-Ribulose <=> ADP + D-Ribulose 1-phosphate (R12695, EC 2.7.1.51). Catalysed by L-fuculokinase: fucK (NCTC13098_01322).
D-Ribulose 1-phosphate <=> Glycerone phosphate + Glycolaldehyde (R12696, EC 4.1.2.17). Catalysed by L-fuculose-phosphate aldolase: fucA_1 (NCTC13098_01329), fucA_2 (NCTC13098_01330).
L-Arabinose <=> L-Ribulose (R01761, EC 5.3.1.4). Catalysed by L-arabinose isomerase: NCTC13098_00629, NCTC13098_00630, araA (NCTC13098_06239).
L-Ribulose <=> L-Ribulose 5-phosphate. ATP + L-Ribulose <=> ADP + L-Ribulose 5-phosphate (R02439, EC 2.7.1.16). Catalysed by L-ribulokinase: araB_2.
L-Ribulose 5-phosphate <=> L-Xylulose 5-phosphate (R03244, EC 5.1.3.22). Catalysed by L-ribulose-5-phosphate 3-epimerase: ulaE (NCTC13098_00184).
L-Ribulose 5-phosphate <=> D-Xylulose 5-phosphate (R05850, EC 5.1.3.4). Catalysed by L-ribulose-5-phosphate 4-epimerase: sgbE (NCTC13098_00183), araD (NCTC13098_06240).
Ribitol <=> D-Ribulose. Ribitol + NAD+ <=> D-Ribulose + NADH + H+ (R01895, EC 1.1.1.56). Catalysed by ribitol 2-dehydrogenase: rbtD_2 (NCTC13098_02224).
D-Arabitol <=> D-Xylulose. D-Arabitol + NAD+ <=> D-Xylulose + NADH + H+ (R05604, EC 1.1.1.11). Catalysed by D-arabinitol 4-dehydrogenase: mtlK (NCTC13098_02227).

Modules complete in this genome
Glucuronate degradation, glucuronate => pyruvate + glyceraldehyde-3P (M00061)
Galacturonate degradation, bacteria, galacturonate => pyruvate + glyceraldehyde-3P (M00631)
